Organism: Flavobacterium branchiophilum FL-15. Proteins placed by automatic annotation (unreviewed entries).

Sub-pathway: XMP from IMP
Step 1 of 1: IMP dehydrogenase (EC 1.1.1.205). Genes: guaB (FBFL15_1548, G2Z150)
  IMP + NAD(+) + H2O = XMP + NADH + H(+) [RHEA:11708]

Pathway: XMP biosynthesis via de novo pathway (purine metabolism) in Flavobacterium branchiophilum FL-15.
